# Aminobenzoate degradation - Paenibacillus terrae
KEGG pathway pta00627
Organism: Paenibacillus terrae (Prokaryotes > Bacteria > Bacilli > Paenibacillus)
Derived from the reference map by orthology, which does not show that the pathway is active here.
Class: Metabolism > Xenobiotics biodegradation and metabolism

## Reactions
- Phenol => 4-Hydroxybenzoate. 4-Hydroxybenzoate <=> Phenol + CO2 (R01238, EC 4.1.1.61). Catalysed by vanillate/4-hydroxybenzoate decarboxylase subunit C: HPL003_09580; flavin prenyltransferase: HPL003_23410, HPL003_09575; 4-hydroxybenzoate decarboxylase subunit C: HPL003_01520; vanillate/4-hydroxybenzoate decarboxylase subunit D: HPL003_09585.
- Benzamide => Benzoate. Benzamide + H2O <=> Benzoate + Ammonia (R05590, EC 3.5.1.4). Catalysed by amidase: HPL003_22105.
- Gallate => 1,2,3-Trihydroxybenzene. Gallate <=> 1,2,3-Trihydroxybenzene + CO2 (R03247, EC 4.1.1.59). Catalysed by gallate decarboxylase subunit D: HPL003_27220.
- 3-Hydroxy-5-oxohexanoate => 3-Hydroxy-5-oxohexanoyl-CoA. 3-Hydroxy-5-oxohexanoate + Acetyl-CoA <=> 3-Hydroxy-5-oxohexanoyl-CoA + Acetate (R07832, EC 2.8.3.8). Catalysed by acetate CoA/acetoacetate CoA-transferase alpha subunit: HPL003_14110; acetate CoA/acetoacetate CoA-transferase beta subunit: HPL003_14105.
